A KEGG organism pathway
Organism: Paucibacter sp. KCTC 42545 (Prokaryotes > Bacteria > Betaproteobacteria > Roseateles)
Projected from a reference pathway through KEGG orthologs, so not all of it need apply to this organism.

Reaction sequence 1
1) L-Leucine <=> 4-Methyl-2-oxopentanoate. L-Leucine + 2-Oxoglutarate <=> 4-Methyl-2-oxopentanoate + L-Glutamate (R01090, EC 2.6.1.42). Catalysed by branched-chain amino acid aminotransferase: AT984_20005.
2) 4-Methyl-2-oxopentanoate + Enzyme N6-(lipoyl)lysine => [Dihydrolipoyllysine-residue (2-methylpropanoyl)transferase] S-(3-methylbutanoyl)dihydrolipoyllysine. 4-Methyl-2-oxopentanoate + Thiamin diphosphate <=> 3-Methyl-1-hydroxybutyl-ThPP + CO2 (R07601, EC 1.2.4.4). Catalysed by 2-oxoisovalerate dehydrogenase E1 component subunit beta: AT984_09515. Then: 3-Methyl-1-hydroxybutyl-ThPP + Enzyme N6-(lipoyl)lysine <=> [Dihydrolipoyllysine-residue (2-methylpropanoyl)transferase] S-(3-methylbutanoyl)dihydrolipoyllysine + Thiamin diphosphate (R07602, EC 1.2.4.4). Catalysed by 2-oxoisovalerate dehydrogenase E1 component subunit beta: AT984_09515.
3) [Dihydrolipoyllysine-residue (2-methylpropanoyl)transferase] S-(3-methylbutanoyl)dihydrolipoyllysine => 3-Methylbutanoyl-CoA + Enzyme N6-(dihydrolipoyl)lysine. 3-Methylbutanoyl-CoA + Enzyme N6-(dihydrolipoyl)lysine <=> CoA + [Dihydrolipoyllysine-residue (2-methylpropanoyl)transferase] S-(3-methylbutanoyl)dihydrolipoyllysine (R04097, EC 2.3.1.168). Catalysed by 2-oxoisovalerate dehydrogenase E2 component (dihydrolipoyl transacylase): AT984_09510.
4) Enzyme N6-(dihydrolipoyl)lysine => Enzyme N6-(lipoyl)lysine. Enzyme N6-(dihydrolipoyl)lysine + NAD+ <=> Enzyme N6-(lipoyl)lysine + NADH + H+ (R07618, EC 1.8.1.4). Catalysed by dihydrolipoyl dehydrogenase: AT984_12645, AT984_02935.
5) From the product of step 3: 3-Methylbutanoyl-CoA => 3-Methylcrotonyl-CoA. 3-Methylbutanoyl-CoA + FAD <=> 3-Methylcrotonyl-CoA + FADH2 (R04095, EC 1.3.8.4, 1.3.8.7). Catalysed by acyl-CoA dehydrogenase: AT984_17985, AT984_10485, AT984_15330; isovaleryl-CoA dehydrogenase: AT984_00980.
6) 3-Methylcrotonyl-CoA => 3-Methylglutaconyl-CoA. ATP + 3-Methylcrotonyl-CoA + HCO3- <=> ADP + Orthophosphate + 3-Methylglutaconyl-CoA (R04138, EC 6.4.1.4). Catalysed by 3-methylcrotonyl-CoA carboxylase alpha subunit: AT984_15660; 3-methylcrotonyl-CoA carboxylase beta subunit: AT984_15700.
7) 3-Methylglutaconyl-CoA <=> (S)-3-Hydroxy-3-methylglutaryl-CoA. (S)-3-Hydroxy-3-methylglutaryl-CoA <=> 3-Methylglutaconyl-CoA + H2O (R02085, EC 4.2.1.18). Catalysed by methylglutaconyl-CoA hydratase: AT984_16130, AT984_15690.
8) (S)-3-Hydroxy-3-methylglutaryl-CoA => Acetoacetate. (S)-3-Hydroxy-3-methylglutaryl-CoA <=> Acetyl-CoA + Acetoacetate (R01360, EC 4.1.3.4). Catalysed by hydroxymethylglutaryl-CoA lyase: AT984_15655.

Reaction sequence 2 (genes listed for only part of it)
1) Propanoyl-CoA => (S)-Methylmalonyl-CoA. ATP + Propanoyl-CoA + HCO3- <=> ADP + Orthophosphate + (S)-Methylmalonyl-CoA (R01859, EC 6.4.1.3). Catalysed by propionyl-CoA carboxylase alpha subunit: AT984_09120; propionyl-CoA carboxylase beta subunit: AT984_09130.
2) (S)-Methylmalonyl-CoA <=> (R)-Methylmalonyl-CoA. Reaction R02765. No gene is listed for this step.
3) (R)-Methylmalonyl-CoA <=> Succinyl-CoA (R00833, EC 5.4.99.2). Catalysed by methylmalonyl-CoA mutase: AT984_09145.

Further reactions
* L-Leucine <=> 4-Methyl-2-oxopentanoate. L-Leucine + H2O + NAD+ <=> 4-Methyl-2-oxopentanoate + Ammonia + NADH + H+ (R01088, EC 1.4.1.9). Catalysed by leucine dehydrogenase: AT984_09625.
* 3-Methyl-2-oxobutanoic acid + Thiamin diphosphate => 2-Methyl-1-hydroxypropyl-ThPP. 3-Methyl-2-oxobutanoic acid + Thiamin diphosphate <=> 2-Methyl-1-hydroxypropyl-ThPP + CO2 (R07599, EC 1.2.4.4). Catalysed by 2-oxoisovalerate dehydrogenase E1 component subunit beta: AT984_09515.
* 2-Methyl-1-hydroxypropyl-ThPP + Enzyme N6-(lipoyl)lysine <=> [Dihydrolipoyllysine-residue (2-methylpropanoyl)transferase] S-(2-methylpropanoyl)dihydrolipoyllysine + Thiamin diphosphate (R07600, EC 1.2.4.4). Catalysed by 2-oxoisovalerate dehydrogenase E1 component subunit beta: AT984_09515.
* (S)-3-Methyl-2-oxopentanoic acid + Thiamin diphosphate => 2-Methyl-1-hydroxybutyl-ThPP. (S)-3-Methyl-2-oxopentanoic acid + Thiamin diphosphate <=> 2-Methyl-1-hydroxybutyl-ThPP + CO2 (R07603, EC 1.2.4.4). Catalysed by 2-oxoisovalerate dehydrogenase E1 component subunit beta: AT984_09515.
* Enzyme N6-(lipoyl)lysine + 2-Methyl-1-hydroxybutyl-ThPP => [Dihydrolipoyllysine-residue (2-methylpropanoyl)transferase] S-(2-methylbutanoyl)dihydrolipoyllysine + Thiamin diphosphate. 2-Methyl-1-hydroxybutyl-ThPP + Enzyme N6-(lipoyl)lysine <=> [Dihydrolipoyllysine-residue (2-methylpropanoyl)transferase] S-(2-methylbutanoyl)dihydrolipoyllysine + Thiamin diphosphate (R07604, EC 1.2.4.4). Catalysed by 2-oxoisovalerate dehydrogenase E1 component subunit beta: AT984_09515.
* [Dihydrolipoyllysine-residue (2-methylpropanoyl)transferase] S-(2-methylbutanoyl)dihydrolipoyllysine => (S)-2-Methylbutanoyl-CoA + Enzyme N6-(dihydrolipoyl)lysine. (S)-2-Methylbutanoyl-CoA + Enzyme N6-(dihydrolipoyl)lysine <=> CoA + [Dihydrolipoyllysine-residue (2-methylpropanoyl)transferase] S-(2-methylbutanoyl)dihydrolipoyllysine (R03174, EC 2.3.1.168). Catalysed by 2-oxoisovalerate dehydrogenase E2 component (dihydrolipoyl transacylase): AT984_09510.
* (S)-2-Methylbutanoyl-CoA => 2-Methylbut-2-enoyl-CoA. (S)-2-Methylbutanoyl-CoA + Acceptor <=> 2-Methylbut-2-enoyl-CoA + Reduced acceptor (R03172, EC 1.3.8.1, 1.3.8.7). Catalysed by butyryl-CoA dehydrogenase: AT984_01100; acyl-CoA dehydrogenase: AT984_17985, AT984_10485, AT984_15330.
* 2-Methylbut-2-enoyl-CoA => (2S,3S)-3-Hydroxy-2-methylbutanoyl-CoA. (2S,3S)-3-Hydroxy-2-methylbutanoyl-CoA <=> 2-Methylbut-2-enoyl-CoA + H2O (R04204, EC 4.2.1.17). Catalysed by enoyl-CoA hydratase: AT984_02035; 3-hydroxyacyl-CoA dehydrogenase / enoyl-CoA hydratase / 3-hydroxybutyryl-CoA epimerase: AT984_15340.
* (2S,3S)-3-Hydroxy-2-methylbutanoyl-CoA <=> 2-Methylacetoacetyl-CoA. (2S,3S)-3-Hydroxy-2-methylbutanoyl-CoA + NAD+ <=> 2-Methylacetoacetyl-CoA + NADH + H+ (R04203, EC 1.1.1.35). Catalysed by 3-hydroxyacyl-CoA dehydrogenase / enoyl-CoA hydratase / 3-hydroxybutyryl-CoA epimerase: AT984_15340.
* 2-Methylacetoacetyl-CoA => Propanoyl-CoA + Acetyl-CoA. Propanoyl-CoA + Acetyl-CoA <=> CoA + 2-Methylacetoacetyl-CoA (R00927, EC 2.3.1.16). Catalysed by acetyl-CoA acyltransferase: AT984_14695, AT984_03260.
* Acetyl-CoA <=> Acetoacetyl-CoA. 2 Acetyl-CoA <=> CoA + Acetoacetyl-CoA (R00238, EC 2.3.1.16, 2.3.1.9). Catalysed by acetyl-CoA C-acetyltransferase: AT984_03040, AT984_03260, AT984_01000, AT984_15335; acetyl-CoA acyltransferase: AT984_14695, AT984_03260.
* [Dihydrolipoyllysine-residue (2-methylpropanoyl)transferase] S-(2-methylpropanoyl)dihydrolipoyllysine => 2-Methylpropanoyl-CoA + Enzyme N6-(dihydrolipoyl)lysine. 2-Methylpropanoyl-CoA + Enzyme N6-(dihydrolipoyl)lysine <=> CoA + [Dihydrolipoyllysine-residue (2-methylpropanoyl)transferase] S-(2-methylpropanoyl)dihydrolipoyllysine (R02662, EC 2.3.1.168). Catalysed by 2-oxoisovalerate dehydrogenase E2 component (dihydrolipoyl transacylase): AT984_09510.
* 2-Methylpropanoyl-CoA => 2-Methylprop-2-enoyl-CoA. 2-Methylpropanoyl-CoA + Acceptor <=> 2-Methylprop-2-enoyl-CoA + Reduced acceptor (R02661, EC 1.3.8.1, 1.3.8.7). Catalysed by butyryl-CoA dehydrogenase: AT984_01100; acyl-CoA dehydrogenase: AT984_17985, AT984_10485, AT984_15330.
* 2-Methylprop-2-enoyl-CoA => (S)-3-Hydroxyisobutyryl-CoA. 2-Methylprop-2-enoyl-CoA + H2O <=> (S)-3-Hydroxyisobutyryl-CoA (R04224, EC 4.2.1.17). Catalysed by enoyl-CoA hydratase: AT984_02035; 3-hydroxyacyl-CoA dehydrogenase / enoyl-CoA hydratase / 3-hydroxybutyryl-CoA epimerase: AT984_15340.
* (S)-3-Hydroxyisobutyrate <=> (S)-Methylmalonate semialdehyde. (S)-3-Hydroxyisobutyrate + NAD+ <=> (S)-Methylmalonate semialdehyde + NADH + H+ (R05066, EC 1.1.1.31). Catalysed by 3-hydroxyisobutyrate dehydrogenase: AT984_15245.
* Methylmalonate => (R)-Methylmalonyl-CoA. Methylmalonate + CoA + ATP <=> (R)-Methylmalonyl-CoA + AMP + Diphosphate (R03383, EC 6.2.1.-). Catalysed by malonyl-CoA/methylmalonyl-CoA synthetase: AT984_01130.
* 3-Methylcrotonyl-CoA <=> 3-Hydroxyisovaleryl-CoA. 3-Hydroxyisovaleryl-CoA <=> 3-Methylcrotonyl-CoA + H2O (R04137, EC 4.2.1.17). Catalysed by enoyl-CoA hydratase: AT984_02035; 3-hydroxyacyl-CoA dehydrogenase / enoyl-CoA hydratase / 3-hydroxybutyryl-CoA epimerase: AT984_15340.
* Acetoacetate <=> Acetoacetyl-CoA. Succinyl-CoA + Acetoacetate <=> Succinate + Acetoacetyl-CoA (R00410, EC 2.8.3.5). Catalysed by 3-oxoacid CoA-transferase subunit A: AT984_05265; 3-oxoacid CoA-transferase subunit B: AT984_05270.
* L-Valine <=> 3-Methyl-2-oxobutanoic acid. L-Valine + 2-Oxoglutarate <=> 3-Methyl-2-oxobutanoic acid + L-Glutamate (R01214, EC 2.6.1.42). Catalysed by branched-chain amino acid aminotransferase: AT984_20005.
* L-Valine <=> 3-Methyl-2-oxobutanoic acid. L-Valine + H2O + NAD+ <=> 3-Methyl-2-oxobutanoic acid + Ammonia + NADH + H+ (R01434, EC 1.4.1.9). Catalysed by leucine dehydrogenase: AT984_09625.
* 2-Methyl-3-oxopropanoate => Propanoyl-CoA. 2-Methyl-3-oxopropanoate + CoA + NAD+ <=> Propanoyl-CoA + CO2 + NADH + H+ (R00922, EC 1.2.1.27). Catalysed by malonate-semialdehyde dehydrogenase (acetylating) / methylmalonate-semialdehyde dehydrogenase: AT984_19905.
* L-Isoleucine <=> (S)-3-Methyl-2-oxopentanoic acid. L-Isoleucine + 2-Oxoglutarate <=> (S)-3-Methyl-2-oxopentanoic acid + L-Glutamate (R02199, EC 2.6.1.42). Catalysed by branched-chain amino acid aminotransferase: AT984_20005.
* L-3-Aminoisobutanoate <=> (S)-Methylmalonate semialdehyde. L-Alanine + (S)-Methylmalonate semialdehyde <=> Pyruvate + L-3-Aminoisobutanoate (R04187, EC 2.6.1.18). Catalysed by beta-alanine--pyruvate transaminase: AT984_07380.

Compounds on the reference map, across all species
Acetyl-CoA; Thiamin diphosphate; Succinyl-CoA; Propanoyl-CoA; L-Leucine; 3-Methyl-2-oxobutanoic acid; Acetoacetate; L-Valine; 4-Methyl-2-oxopentanoate; Acetoacetyl-CoA; 2-Methyl-3-oxopropanoate; (S)-3-Hydroxy-3-methylglutaryl-CoA; L-Isoleucine; 2-Methylpropanoyl-CoA; (S)-3-Methyl-2-oxopentanoic acid; (S)-Methylmalonyl-CoA; (R)-3-Amino-2-methylpropanoate; (R)-Methylmalonyl-CoA; Methylmalonate; 3-Methylbutanoyl-CoA; 3-Methylcrotonyl-CoA; 3-Methylglutaconyl-CoA; L-3-Aminoisobutanoate; 2-Methylacetoacetyl-CoA; 2-Methylbut-2-enoyl-CoA; 2-Methylprop-2-enoyl-CoA; (2S,3S)-3-Hydroxy-2-methylbutanoyl-CoA; Branched chain fatty acid; 3-Hydroxyisovaleryl-CoA; (S)-3-Hydroxyisobutyryl-CoA; (S)-3-Hydroxyisobutyrate; (S)-Methylmalonate semialdehyde; Enzyme N6-(lipoyl)lysine; Enzyme N6-(dihydrolipoyl)lysine; 3-Methyl-1-hydroxybutyl-ThPP; [Dihydrolipoyllysine-residue (2-methylpropanoyl)transferase] S-(3-methylbutanoyl)dihydrolipoyllysine; 2-Methyl-1-hydroxypropyl-ThPP; [Dihydrolipoyllysine-residue (2-methylpropanoyl)transferase] S-(2-methylpropanoyl)dihydrolipoyllysine; 2-Methyl-1-hydroxybutyl-ThPP; [Dihydrolipoyllysine-residue (2-methylpropanoyl)transferase] S-(2-methylbutanoyl)dihydrolipoyllysine; (S)-2-Methylbutanoyl-CoA; 3-Hydroxyisovalerate

Name of this pathway: Valine, leucine and isoleucine degradation - Paucibacter sp. KCTC 42545
KEGG pathway pkt00280
Class: Metabolism > Amino acid metabolism

Related pathways
* Citrate cycle (TCA cycle); Pyrimidine metabolism; Valine, leucine and isoleucine biosynthesis; Propanoate metabolism; Terpenoid backbone biosynthesis
